L-threonine degradation via propanoate pathway in Pelotomaculum thermopropionicum SI

Class: Amino-acid degradation. Proteins placed by automatic annotation (unreviewed entries).

Sub-pathway: propanoate from L-threonine
Step 1 of 4: threonine ammonia-lyase (EC 4.3.1.19). Genes: IlvA (PTH_0102, A5D660)
  L-threonine = 2-oxobutanoate + NH4(+) [RHEA:22108]
